Organism: Actinidia chinensis
Source: MapMan bin assignment (PLAZA 5.0)

ATG9-2-18 complex (18):
Actinidia25060, Actinidia28407, Actinidia27752, Actinidia01016, Actinidia12891, Actinidia12956, Actinidia09154, Actinidia31643, Actinidia00446, Actinidia38627, Actinidia05734, Actinidia30897, Actinidia00447, Actinidia13631, Actinidia24864, Actinidia35314, Actinidia07777, Actinidia36704

ATG9-transport factor (1):
Actinidia29724

MapMan bin: Protein homeostasis > autophagy > phagophore expansion > membrane shuttling
Identifier: 19.3.3.5
Parent bin: Protein homeostasis > autophagy > phagophore expansion
Child terms with annotated genes: Protein homeostasis > autophagy > phagophore expansion > membrane shuttling > ATG9-2-18 membrane-recruiting complex (18); Protein homeostasis > autophagy > phagophore expansion > membrane shuttling > ATG9-transport factor (ATG27) (1)
